Polypeptide chain elongation in Bifidobacterium aquikefiri

Class: Protein biosynthesis. Proteins placed by automatic annotation (unreviewed entries).

Other members. Genes: efp (BAQU_1153, A0A261G6M5)
